A KEGG organism pathway
Organism: Nelumbo nucifera (sacred lotus) (Eukaryotes > Plants > Eudicots > Lotus family)
Genes are placed on KEGG's reference pathway by orthology. The organism may not use every step.

## Reaction sequence 1
1) L-Aspartate => 4-Phospho-L-aspartate. ATP + L-Aspartate <=> ADP + 4-Phospho-L-aspartate (R00480, EC 2.7.2.4). Catalysed by aspartate kinase: 104592765; bifunctional aspartokinase / homoserine dehydrogenase 1: 104603257, 104609119.
2) 4-Phospho-L-aspartate => L-Aspartate 4-semialdehyde. L-Aspartate 4-semialdehyde + Orthophosphate + NADP+ <=> 4-Phospho-L-aspartate + NADPH + H+ (R02291, EC 1.2.1.11). Catalysed by aspartate-semialdehyde dehydrogenase: 104611043, 104611656.
3) L-Aspartate 4-semialdehyde <=> L-Homoserine. L-Homoserine + NAD+ <=> L-Aspartate 4-semialdehyde + NADH + H+ (R01773, EC 1.1.1.3). Catalysed by bifunctional aspartokinase / homoserine dehydrogenase 1: 104603257, 104609119. Alternatively: L-Homoserine + NADP+ <=> L-Aspartate 4-semialdehyde + NADPH + H+ (R01775, EC 1.1.1.3). Catalysed by bifunctional aspartokinase / homoserine dehydrogenase 1: 104603257, 104609119.
4) L-Homoserine => O-Phospho-L-homoserine. ATP + L-Homoserine <=> ADP + O-Phospho-L-homoserine (R01771, EC 2.7.1.39). Catalysed by homoserine kinase: 104585877, HSK (104589962).
5) O-Phospho-L-homoserine => L-Threonine. O-Phospho-L-homoserine + H2O <=> L-Threonine + Orthophosphate (R01466, EC 4.2.3.1). Catalysed by threonine synthase: 104600632.

## Reaction sequence 2
1) 3-Phospho-D-glycerate <=> 3-Phosphonooxypyruvate. 3-Phospho-D-glycerate + NAD+ <=> 3-Phosphonooxypyruvate + NADH + H+ (R01513, EC 1.1.1.95). Catalysed by D-3-phosphoglycerate dehydrogenase / 2-oxoglutarate reductase: 104588138, 104603133, 104607170.
2) 3-Phosphonooxypyruvate <=> O-Phospho-L-serine. O-Phospho-L-serine + 2-Oxoglutarate <=> 3-Phosphonooxypyruvate + L-Glutamate (R04173, EC 2.6.1.52). Catalysed by phosphoserine aminotransferase: 104604143.
3) O-Phospho-L-serine => L-Serine. O-Phospho-L-serine + H2O <=> L-Serine + Orthophosphate (R00582, EC 3.1.3.3). Catalysed by phosphoserine phosphatase: 104598170, 104599196.

## Reaction sequence 3
1) Choline => Betaine aldehyde. Choline + Oxygen + 2 Reduced ferredoxin + 2 H+ <=> Betaine aldehyde + 2 H2O + 2 Oxidized ferredoxin (R07409, EC 1.14.15.7). Catalysed by choline monooxygenase: 104611397.
2) Betaine aldehyde => Betaine. Betaine aldehyde + NAD+ + H2O <=> Betaine + NADH + 2 H+ (R02565, EC 1.2.1.8). Catalysed by betaine-aldehyde dehydrogenase: 104607975; aldehyde dehydrogenase family 7 member A1: ALDH7B4 (104600531). Alternatively: Betaine aldehyde + NADP+ + H2O <=> Betaine + NADPH + 2 H+ (R02566, EC 1.2.1.8). Catalysed by betaine-aldehyde dehydrogenase: 104607975; aldehyde dehydrogenase family 7 member A1: ALDH7B4.

## Reaction sequence 4
1) Glycine + Lipoylprotein <=> [Protein]-S8-aminomethyldihydrolipoyllysine + CO2 (R03425, EC 1.4.4.2). Catalysed by glycine cleavage system P protein (glycine dehydrogenase): 104600737.
2) [Protein]-S8-aminomethyldihydrolipoyllysine + Tetrahydrofolate <=> Dihydrolipoylprotein + 5,10-Methylenetetrahydrofolate + Ammonia (R04125, EC 2.1.2.10). Catalysed by glycine cleavage system T protein (aminomethyltransferase): 104588308, 104612758.
3) Dihydrolipoylprotein => Lipoylprotein. Dihydrolipoylprotein + NAD+ <=> Lipoylprotein + NADH + H+ (R03815, EC 1.8.1.4). Catalysed by dihydrolipoyl dehydrogenase: 104593915, 104593916, 104598802, 104605099.
4) From the substrate of step 2: Glycine + Tetrahydrofolate => Ammonia + 5,10-Methylenetetrahydrofolate. Glycine + Tetrahydrofolate + NAD+ <=> 5,10-Methylenetetrahydrofolate + Ammonia + CO2 + NADH + H+ (R01221, EC 1.4.1.27). Catalysed by glycine cleavage system P protein (glycine dehydrogenase): 104600737; dihydrolipoyl dehydrogenase: 104593915, 104593916, 104598802, 104605099; glycine cleavage system T protein (aminomethyltransferase): 104588308, 104612758; glycine cleavage system H protein: 104606452, 104610395, 104611005.

## Reaction sequence 5 (genes listed for only part of it)
1) Betaine => N,N-Dimethylglycine. Reaction R13016. No gene is listed for this step.
2) N,N-Dimethylglycine => Sarcosine. Reaction R01564 or R01565 or R13028. No gene is listed for this step.
3) Sarcosine => Glycine. Sarcosine + H2O + Oxygen <=> Glycine + Formaldehyde + Hydrogen peroxide (R00610, EC 1.5.3.1). Catalysed by sarcosine oxidase / L-pipecolate oxidase: 104609076.
4) Glycine <=> L-Serine. 5,10-Methylenetetrahydrofolate + Glycine + H2O <=> Tetrahydrofolate + L-Serine (R00945, EC 2.1.2.1). Catalysed by glycine hydroxymethyltransferase: SHM3 (104587242), 104588452, 104588714, 104595554, 104609082, 104612058, 109114895.
5) L-Serine => Pyruvate. L-Serine <=> Pyruvate + Ammonia (R00220, EC 4.3.1.19). Catalysed by threonine dehydratase: OMR1 (104587183).

## Further reactions
L-Threonine <=> Glycine. L-Threonine <=> Glycine + Acetaldehyde (R00751, EC 4.1.2.48). Catalysed by threonine aldolase: 104589995, 104600884.
Aminoacetone => Methylglyoxal. Aminoacetone + H2O + Oxygen <=> Methylglyoxal + Ammonia + Hydrogen peroxide (R02529, EC 1.4.3.21). Catalysed by primary-amine oxidase: 104591482, 104593101, 104596514, 104602256, 104611496.
Glycine <=> Glyoxylate. Glycine + 2-Oxoglutarate <=> Glyoxylate + L-Glutamate (R00372, EC 2.6.1.4, 2.6.1.44). Catalysed by alanine-glyoxylate transaminase / (R)-3-amino-2-methylpropionate-pyruvate transaminase: 104597224, 104602481, AGT2 (104605885); alanine-glyoxylate transaminase / serine-glyoxylate transaminase / serine-pyruvate transaminase: AGT (104611993); glutamate--glyoxylate aminotransferase: 104593113.
Glycine <=> L-Allothreonine. L-Allothreonine <=> Glycine + Acetaldehyde (R06171, EC 4.1.2.48). Catalysed by threonine aldolase: 104589995, 104600884.
L-Threonine => 2-Oxobutanoate. L-Threonine <=> 2-Oxobutanoate + Ammonia (R00996, EC 4.3.1.19). Catalysed by threonine dehydratase: OMR1.
L-Serine <=> Hydroxypyruvate. L-Serine + Pyruvate <=> Hydroxypyruvate + L-Alanine (R00585, EC 2.6.1.51). Catalysed by alanine-glyoxylate transaminase / serine-glyoxylate transaminase / serine-pyruvate transaminase: AGT.
L-Serine <=> Glycine. L-Serine + Glyoxylate <=> Hydroxypyruvate + Glycine (R00588, EC 2.6.1.45). Catalysed by alanine-glyoxylate transaminase / serine-glyoxylate transaminase / serine-pyruvate transaminase: AGT.
L-Serine <=> D-Serine (R00589, EC 5.1.1.18). Catalysed by serine racemase: SR (104596097).
L-Serine => L-Tryptophan. L-Serine + Indoleglycerol phosphate <=> L-Tryptophan + D-Glyceraldehyde 3-phosphate + H2O (R02722, EC 4.2.1.20). Catalysed by tryptophan synthase alpha chain: 104589645, 104609565; tryptophan synthase beta chain: 104600965, 104610958; tryptophan synthase beta chain: TSBTYPE2 (104600681).
D-Glycerate <=> Hydroxypyruvate. D-Glycerate + NAD+ <=> Hydroxypyruvate + NADH + H+ (R01388, EC 1.1.1.29, 1.1.1.81). Catalysed by glycerate dehydrogenase: HPR (104603640); glyoxylate/hydroxypyruvate reductase: 104608357.
D-Glycerate <=> Hydroxypyruvate. D-Glycerate + NADP+ <=> Hydroxypyruvate + NADPH + H+ (R01392, EC 1.1.1.79, 1.1.1.81). Catalysed by glyoxylate/hydroxypyruvate reductase: 104608357.
D-Glycerate => 3-Phospho-D-glycerate. ATP + D-Glycerate <=> ADP + 3-Phospho-D-glycerate (R01514, EC 2.7.1.31). Catalysed by D-glycerate 3-kinase: 104592297, 104595266, 104596985.
2-Phospho-D-glycerate <=> 3-Phospho-D-glycerate (R01518, EC 5.4.2.11, 5.4.2.12). Catalysed by 2,3-bisphosphoglycerate-dependent phosphoglycerate mutase: 104600104; 2,3-bisphosphoglycerate-independent phosphoglycerate mutase: 104612943; 2,3-bisphosphoglycerate-dependent phosphoglycerate mutase: 104605586.

## Compounds on the reference map, across all species
CO2; Ammonia; Pyruvate; Glycine; Glyoxylate; L-Aspartate; L-Serine; L-Tryptophan; L-Cysteine; Tetrahydrofolate; 2-Oxobutanoate; Choline; 5,10-Methylenetetrahydrofolate; Hydroxypyruvate; L-Threonine; 3-Phospho-D-glycerate; Sarcosine; D-Glycerate; L-Homoserine; Creatine; 5-Aminolevulinate; L-Aspartate 4-semialdehyde; Methylglyoxal; Betaine aldehyde; Guanidinoacetate; 2-Phospho-D-glycerate; Betaine; D-Serine; 1,3-Diaminopropane; O-Phospho-L-serine; N,N-Dimethylglycine; O-Phospho-L-homoserine; [Protein]-S8-aminomethyldihydrolipoyllysine; Aminoacetone; Lipoylprotein; L-Cystathionine; Phosphatidylserine; Dihydrolipoylprotein; 4-Phospho-L-aspartate; (R)-1-Aminopropan-2-ol; 3-Phosphonooxypyruvate; L-2,4-Diaminobutanoate; L-2-Amino-3-oxobutanoic acid; L-Allothreonine; Ectoine; N(gamma)-Acetyldiaminobutyrate; 5-Hydroxyectoine; N(alpha)-Acetyl-L-2,4-diaminobutyrate

This pathway is Glycine, serine and threonine metabolism - Nelumbo nucifera (sacred lotus).
KEGG pathway nnu00260
Class: Metabolism > Amino acid metabolism

Serine is derived from 3-phospho-D-glycerate, an intermediate of glycolysis, and glycine is derived from serine. Threonine is an essential amino acid, which animals cannot synthesize. In bacteria and plants, threonine is derived from aspartate.

## Modules complete in this genome
Serine biosynthesis, glycerate-3P => serine (M00020)
Threonine biosynthesis, aspartate => homoserine => threonine (M00018)
Betaine biosynthesis, choline => betaine (M00555)
Glycine cleavage system (M00621)

## Related pathways
Glycolysis / Gluconeogenesis; Citrate cycle (TCA cycle); Purine metabolism; Alanine, aspartate and glutamate metabolism; Cysteine and methionine metabolism; Valine, leucine and isoleucine biosynthesis; Lysine biosynthesis; Arginine and proline metabolism; Cyanoamino acid metabolism; D-Amino acid metabolism; Glycerophospholipid metabolism; Sphingolipid metabolism; Pyruvate metabolism; Glyoxylate and dicarboxylate metabolism; Propanoate metabolism; Porphyrin metabolism; Sulfur metabolism
